A KEGG organism pathway
Organism: Bacillus megaterium NBRC 15308 = ATCC 14581 (Prokaryotes > Bacteria > Bacilli > Priestia)
Genes are placed on KEGG's reference pathway by orthology. The organism may not use every step.

[Reaction sequence 1]
(1) L-Glutamate => 4-Aminobutanoate. L-Glutamate <=> 4-Aminobutanoate + CO2 (R00261, EC 4.1.1.15). Catalysed by glutamate decarboxylase: BG04_4844.
(2) 4-Aminobutanoate <=> Succinate semialdehyde. 4-Aminobutanoate + 2-Oxoglutarate <=> Succinate semialdehyde + L-Glutamate (R01648, EC 2.6.1.19). Catalysed by 4-aminobutyrate aminotransferase: BG04_3236, BG04_3358, BG04_4746; 4-aminobutyrate aminotransferase / (S)-3-amino-2-methylpropionate transaminase / 5-aminovalerate transaminase: gabT (BG04_997).
(3) Succinate semialdehyde => Succinate. Succinate semialdehyde + NAD+ + H2O <=> Succinate + NADH + H+ (R00713, EC 1.2.1.16). Catalysed by succinate-semialdehyde dehydrogenase / glutarate-semialdehyde dehydrogenase: BG04_3745, BG04_995. Alternatively: Succinate semialdehyde + NADP+ + H2O <=> Succinate + NADPH + H+ (R00714, EC 1.2.1.16, 1.2.1.79). Catalysed by succinate-semialdehyde dehydrogenase / glutarate-semialdehyde dehydrogenase: BG04_3745, BG04_995.

[Reaction sequence 2 (genes listed for only part of it)]
(1) Acetyl-CoA <=> Acetoacetyl-CoA. 2 Acetyl-CoA <=> CoA + Acetoacetyl-CoA (R00238, EC 2.3.1.9). Catalysed by acetyl-CoA C-acetyltransferase: BG04_1324, BG04_2179, BG04_4744, BG04_4944.
(2) Acetoacetyl-CoA + Acetyl-CoA => (S)-3-Hydroxy-3-methylglutaryl-CoA. Reaction R01978. No gene is listed for this step.
(3) (S)-3-Hydroxy-3-methylglutaryl-CoA => Acetoacetate + Acetyl-CoA. (S)-3-Hydroxy-3-methylglutaryl-CoA <=> Acetyl-CoA + Acetoacetate (R01360, EC 4.1.3.4). Catalysed by hydroxymethylglutaryl-CoA lyase: yngG (BG04_1325), BG04_3266.
(4) Acetoacetate <=> (R)-3-Hydroxybutanoate. (R)-3-Hydroxybutanoate + NAD+ <=> Acetoacetate + NADH + H+ (R01361, EC 1.1.1.30). Catalysed by 3-hydroxybutyrate dehydrogenase: BG04_4521, BG04_4709.
(5) From the product of step 3: Acetoacetate => Acetone. Reaction R01366. No gene is listed for this step.

[Further reactions]
* Acetoacetate <=> Acetoacetyl-CoA. Succinyl-CoA + Acetoacetate <=> Succinate + Acetoacetyl-CoA (R00410, EC 2.8.3.5). Catalysed by 3-oxoacid CoA-transferase: BG04_4743; 3-oxoacid CoA-transferase subunit A: BG04_1323, BG04_4742; 3-oxoacid CoA-transferase subunit B: BG04_1322.
* Acetoacetyl-CoA <=> Acetoacetate. Acetoacetyl-CoA + Acetate <=> Acetoacetate + Acetyl-CoA (R01359, EC 2.8.3.8). Catalysed by acetate CoA/acetoacetate CoA-transferase alpha subunit: BG04_958; acetate CoA/acetoacetate CoA-transferase beta subunit: BG04_957; acetate CoA-transferase: BG04_522.
* Succinate <=> Fumarate. Quinone + Succinate <=> Hydroquinone + Fumarate (R02164, EC 1.3.5.1). Catalysed by succinate dehydrogenase flavoprotein subunit: sdhA (BG04_1715); succinate dehydrogenase iron-sulfur subunit: BG04_1714; succinate dehydrogenase cytochrome b subunit: sdhC (BG04_1716).
* (R)-Malate <=> Pyruvate. (R)-Malate + NAD+ <=> Pyruvate + CO2 + NADH + H+ (R00215, EC 1.1.1.83). Catalysed by tartrate dehydrogenase/decarboxylase / D-malate dehydrogenase: BG04_4258.
* Pyruvate => (S)-2-Acetolactate. (S)-2-Acetolactate + CO2 <=> 2 Pyruvate (R00226, EC 2.2.1.6). Catalysed by acetolactate synthase I/II/III large subunit: ilvB (BG04_1691), alsS (BG04_3083), BG04_3245, BG04_4005, BG04_5979; acetolactate synthase I/III small subunit: ilvN (BG04_1690).
* (S)-2-Acetolactate => (R)-Acetoin. (S)-2-Acetolactate <=> (R)-Acetoin + CO2 (R02948, EC 4.1.1.5). Catalysed by acetolactate decarboxylase: budA (BG04_3082).
* (R)-Acetoin <=> (R,R)-Butane-2,3-diol. (R,R)-Butane-2,3-diol + NAD+ <=> (R)-Acetoin + NADH + H+ (R02946, EC 1.1.1.4). Catalysed by (R,R)-butanediol dehydrogenase / meso-butanediol dehydrogenase / diacetyl reductase: BG04_4217, BG04_5358.
* Diacetyl => (R)-Acetoin. (R)-Acetoin + NAD+ <=> Diacetyl + NADH + H+ (R02855, EC 1.1.1.303). Catalysed by (R,R)-butanediol dehydrogenase / meso-butanediol dehydrogenase / diacetyl reductase: BG04_4217, BG04_5358.
* Pyruvate => Acetyl-CoA. 2 Reduced ferredoxin + Acetyl-CoA + CO2 + 2 H+ <=> 2 Oxidized ferredoxin + Pyruvate + CoA (R01196, EC 1.2.7.11). Catalysed by 2-oxoglutarate/2-oxoacid ferredoxin oxidoreductase subunit alpha: BG04_1031; 2-oxoglutarate/2-oxoacid ferredoxin oxidoreductase subunit beta: BG04_1030.
* Butanal => Butanoyl-CoA. Butanal + CoA + NAD+ <=> Butanoyl-CoA + NADH + H+ (R01172, EC 1.2.1.10). Catalysed by acetaldehyde dehydrogenase: BG04_462.
* Butanoyl-CoA <=> Butanoylphosphate. Butanoyl-CoA + Orthophosphate <=> CoA + Butanoylphosphate (R01174, EC 2.3.1.19). Catalysed by phosphate butyryltransferase: ptb (BG04_1361).
* Butanoyl-CoA => Crotonoyl-CoA. Butanoyl-CoA + FAD <=> FADH2 + Crotonoyl-CoA (R01175, EC 1.3.8.1). Catalysed by butyryl-CoA dehydrogenase: BG04_2176.
* Butanoyl-CoA <=> Butanoic acid. Butanoyl-CoA + Acetate <=> Butanoic acid + Acetyl-CoA (R01179, EC 2.8.3.8). Catalysed by acetate CoA/acetoacetate CoA-transferase alpha subunit: BG04_958; acetate CoA/acetoacetate CoA-transferase beta subunit: BG04_957; acetate CoA-transferase: BG04_522.
* Butanoic acid <=> Butanoylphosphate. ATP + Butanoic acid <=> ADP + Butanoylphosphate (R01688, EC 2.7.2.7). Catalysed by butyrate kinase: buk (BG04_1359).
* (S)-3-Hydroxybutanoyl-CoA <=> Acetoacetyl-CoA. (S)-3-Hydroxybutanoyl-CoA + NAD+ <=> Acetoacetyl-CoA + NADH + H+ (R01975, EC 1.1.1.35). Catalysed by 3-hydroxyacyl-CoA dehydrogenase: BG04_1997.
* (S)-3-Hydroxybutanoyl-CoA <=> Acetoacetyl-CoA. (S)-3-Hydroxybutanoyl-CoA + NADP+ <=> Acetoacetyl-CoA + NADPH + H+ (R01976, EC 1.1.1.157). Catalysed by 3-hydroxybutyryl-CoA dehydrogenase: BG04_2178, BG04_4730.
* (R)-3-Hydroxybutanoyl-CoA <=> Acetoacetyl-CoA. (R)-3-Hydroxybutanoyl-CoA + NADP+ <=> Acetoacetyl-CoA + NADPH + H+ (R01977, EC 1.1.1.36). Catalysed by acetoacetyl-CoA reductase: fabG (BG04_3530).
* (R)-3-Hydroxybutanoyl-CoA <=> Crotonoyl-CoA. (R)-3-Hydroxybutanoyl-CoA <=> Crotonoyl-CoA + H2O (R03027, EC 4.2.1.55). Catalysed by 3-hydroxybutyryl-CoA dehydratase: BG04_521.
* (R)-3-Hydroxybutanoyl-CoA <=> Poly-beta-hydroxybutyrate. n (R)-3-Hydroxybutanoyl-CoA <=> Poly-beta-hydroxybutyrate + n CoA (R04254, EC 2.3.1.304). Catalysed by poly[(R)-3-hydroxyalkanoate] polymerase subunit PhaC: phaC (BG04_3531).
* Succinyl-CoA <=> Succinate. Succinyl-CoA + Acetate <=> Acetyl-CoA + Succinate (R10343, EC 2.8.3.18). Catalysed by succinyl-CoA:acetate CoA-transferase: BG04_5186.
* meso-2,3-Butanediol <=> (S)-Acetoin. meso-2,3-Butanediol + NAD+ <=> (S)-Acetoin + NADH + H+ (R10504, EC 1.1.1.-). Catalysed by (R,R)-butanediol dehydrogenase / meso-butanediol dehydrogenase / diacetyl reductase: BG04_4217, BG04_5358.

[Compounds on the reference map, across all species]
Pyruvate; Acetyl-CoA; L-Glutamate; 2-Oxoglutarate; Succinate; Succinyl-CoA; Fumarate; Methanol; Butanoyl-CoA; Acetoacetate; Acetone; Succinate semialdehyde; Butanoic acid; Acetoacetyl-CoA; 4-Aminobutanoate; (S)-3-Hydroxy-3-methylglutaryl-CoA; (R)-Malate; Diacetyl; (R)-Acetoin; Crotonoyl-CoA; 4-Hydroxybutanoic acid; (R)-3-Hydroxybutanoate; (S)-3-Hydroxybutanoyl-CoA; Maleic acid; Butanal; (S)-Acetoin; Propan-2-ol; Vinylacetyl-CoA; Glutaconyl-1-CoA; Butanoylphosphate; 2-Hydroxyglutarate; (R,R)-Butane-2,3-diol; (S,S)-Butane-2,3-diol; 2-Hydroxyglutaryl-CoA; (R)-3-Hydroxybutanoyl-CoA; (R)-3-((R)-3-Hydroxybutanoyloxy)butanoate; (S)-2-Acetolactate; 1-Butanol; Poly-beta-hydroxybutyrate; 3-Butynoate; 3-Butyn-1-al; 3-Butyn-1-ol; 4-Hydroxybutyryl-CoA; Methyl acetate; meso-2,3-Butanediol; Propane; Butane

The pathway described above: Butanoate metabolism - Bacillus megaterium NBRC 15308 = ATCC 14581
KEGG pathway bmeg00650
Class: Metabolism > Carbohydrate metabolism

[Modules complete in this genome]
* GABA (gamma-Aminobutyrate) shunt (M00027)

[Related pathways]
* Glycolysis / Gluconeogenesis; Citrate cycle (TCA cycle); Alanine, aspartate and glutamate metabolism; Arginine and proline metabolism; Pyruvate metabolism; Vitamin B6 metabolism
